IMP biosynthesis via de novo pathway in Microbacterium thalassium

Class: Purine metabolism. Proteins placed by automatic annotation (unreviewed entries).

Sub-pathway: IMP from 5-formamido-1-(5-phospho-D-ribosyl)imidazole-4-carboxamide
Step 1 of 1: IMP cyclohydrolase (EC 3.5.4.10); phosphoribosylaminoimidazolecarboxamide formyltransferase (EC 2.1.2.3). Genes: purH (HD594_001498, A0A7X0KUI1)
  IMP + H2O = 5-formamido-1-(5-phospho-D-ribosyl)imidazole-4-carboxamide [RHEA:18445]
  (6R)-10-formyltetrahydrofolate + 5-amino-1-(5-phospho-beta-D-ribosyl)imidazole-4-carboxamide = 5-formamido-1-(5-phospho-D-ribosyl)imidazole-4-carboxamide + (6S)-5,6,7,8-tetrahydrofolate [RHEA:22192]

Sub-pathway: N(1)-(5-phospho-D-ribosyl)glycinamide from 5-phospho-alpha-D-ribose 1-diphosphate
Step 1 of 2: amidophosphoribosyltransferase (EC 2.4.2.14). Genes: purF (HD594_000411, A0A7X0FMA0)
  5-phospho-beta-D-ribosylamine + L-glutamate + diphosphate = 5-phospho-alpha-D-ribose 1-diphosphate + L-glutamine + H2O [RHEA:14905]
Step 2 of 2: phosphoribosylamine--glycine ligase (EC 6.3.4.13). Genes: purD (HD594_000417, A0A7X0FME5)
  5-phospho-beta-D-ribosylamine + glycine + ATP = N(1)-(5-phospho-beta-D-ribosyl)glycinamide + ADP + phosphate + H(+) [RHEA:17453]

Sub-pathway: N(2)-formyl-N(1)-(5-phospho-D-ribosyl)glycinamide from N(1)-(5-phospho-D-ribosyl)glycinamide (10-formyl THF route)
Step 1 of 1: phosphoribosylglycinamide formyltransferase 1 (EC 2.1.2.2). Genes: purN (HD594_001497, A0A7X0FPG7)
  N(1)-(5-phospho-beta-D-ribosyl)glycinamide + (6R)-10-formyltetrahydrofolate = N(2)-formyl-N(1)-(5-phospho-beta-D-ribosyl)glycinamide + (6S)-5,6,7,8-tetrahydrofolate + H(+) [RHEA:15053]

Sub-pathway: 5-amino-1-(5-phospho-D-ribosyl)imidazole from N(2)-formyl-N(1)-(5-phospho-D-ribosyl)glycinamide
Step 1 of 2: phosphoribosylformylglycinamidine synthase (EC 6.3.5.3). Genes: purL (HD594_000537, A0A7X0FMM4), purS (HD594_000429, A0A7X0FN96)
  N(2)-formyl-N(1)-(5-phospho-beta-D-ribosyl)glycinamide + L-glutamine + ATP + H2O = 2-formamido-N(1)-(5-O-phospho-beta-D-ribosyl)acetamidine + L-glutamate + ADP + phosphate + H(+) [RHEA:17129]
Step 1 of 2: phosphoribosylformylglycinamidine synthase (EC 6.3.5.3); glutaminase (EC 3.5.1.2). Genes: purQ (HD594_000430, A0A7X0FM97)
  N(2)-formyl-N(1)-(5-phospho-beta-D-ribosyl)glycinamide + L-glutamine + ATP + H2O = 2-formamido-N(1)-(5-O-phospho-beta-D-ribosyl)acetamidine + L-glutamate + ADP + phosphate + H(+) [RHEA:17129]
  L-glutamine + H2O = L-glutamate + NH4(+) [RHEA:15889]
Step 2 of 2: phosphoribosylformylglycinamidine cyclo-ligase (EC 6.3.3.1). Genes: purM (HD594_000412, A0A7X0FMA4)
  2-formamido-N(1)-(5-O-phospho-beta-D-ribosyl)acetamidine + ATP = 5-amino-1-(5-phospho-beta-D-ribosyl)imidazole + ADP + phosphate + H(+) [RHEA:23032]

Sub-pathway: 5-amino-1-(5-phospho-D-ribosyl)imidazole-4-carboxylate from 5-amino-1-(5-phospho-D-ribosyl)imidazole (N5-CAIR route)
Step 1 of 2: 5-(carboxyamino)imidazole ribonucleotide synthase (EC 6.3.4.18). Genes: purK (HD594_001600, A0A7X0FPE8)
  5-amino-1-(5-phospho-beta-D-ribosyl)imidazole + hydrogencarbonate + ATP = 5-carboxyamino-1-(5-phospho-D-ribosyl)imidazole + ADP + phosphate + 2 H(+) [RHEA:19317]
Step 2 of 2: 5-(carboxyamino)imidazole ribonucleotide mutase (EC 5.4.99.18). Genes: purE (HD594_001601, A0A7X0FPG1)
  5-carboxyamino-1-(5-phospho-D-ribosyl)imidazole + H(+) = 5-amino-1-(5-phospho-D-ribosyl)imidazole-4-carboxylate [RHEA:13193]

Sub-pathway: 5-amino-1-(5-phospho-D-ribosyl)imidazole-4-carboxamide from 5-amino-1-(5-phospho-D-ribosyl)imidazole-4-carboxylate
Step 1 of 2: phosphoribosylaminoimidazolesuccinocarboxamide synthase (EC 6.3.2.6). Genes: purC (HD594_000420, A0A7X0KTH7)
  5-amino-1-(5-phospho-D-ribosyl)imidazole-4-carboxylate + L-aspartate + ATP = (2S)-2-[5-amino-1-(5-phospho-beta-D-ribosyl)imidazole-4-carboxamido]succinate + ADP + phosphate + 2 H(+) [RHEA:22628]

Sub-pathway: formate from 10-formyl-5,6,7,8-tetrahydrofolate
Step 1 of 1: formyltetrahydrofolate deformylase (EC 3.5.1.10). Genes: purU (HD594_000972, A0A7X0FNG8), purU (HD594_000913, A0A7X0KTY2)
  (6R)-10-formyltetrahydrofolate + H2O = (6S)-5,6,7,8-tetrahydrofolate + formate + H(+) [RHEA:19833]
